DNA replication in Levilactobacillus hammesii DSM 16381

Class: Genetic information processing. Proteins placed by automatic annotation (unreviewed entries).

Member: ribonucleoside-diphosphate reductase (EC 1.17.4.1). Genes: FD28_GL002313 (A0A0R1UQA4), FD28_GL002314 (A0A0R1UVI3)
  a 2'-deoxyribonucleoside 5'-diphosphate + [thioredoxin]-disulfide + H2O = a ribonucleoside 5'-diphosphate + [thioredoxin]-dithiol [RHEA:23252]
